Cell wall organisation > cellulose > cellulose modification > class-C endo-1,4-beta-glucanase
Lotus japonicus, MapMan bin assignment (PLAZA 5.0)

Identifier: 21.1.3.2
Parent bin: Cell wall organisation > cellulose > cellulose modification

Genes assigned to this bin (2):
- Lj2g0007205
- Lj4g0005410
